One subsystem of KBase model GCF_000025685.1, a genome-scale metabolic model of Haloferax volcanii DS2: 33 reactions and 64 genes.
The model file names no subsystems; reactions are grouped by the subsystem or pathway that their identifiers have in BiGG, VMH, KEGG or MetaCyc, so a group may be only a fragment of its pathway.

1. Cob(1)alamin transport via ABC system, EC 3.6.3.33
   H2O [cytosol] + ATP [cytosol] + Cbl [extracellular space] => ADP [cytosol] + Phosphate [cytosol] + H+ [cytosol] + Cbl [cytosol]
   Genes: btuC [HVO_RS10040] and HVO_RS10035 and HVO_RS08520 and HVO_RS10045

2. D-glucosamine transport via PEP:Pyr PTS
   Phosphoenolpyruvate [cytosol] + GLUM [extracellular space] <=> Pyruvate [cytosol] + D-Glucosamine phosphate [cytosol]
   Genes: ptsP [HVO_RS11920]

3. D-fructose transport via PEP:Pyr PTS
   Phosphoenolpyruvate [cytosol] + D-Fructose [extracellular space] <=> Pyruvate [cytosol] + D-fructose-1-phosphate [cytosol]
   Genes: ptfC [HVO_RS11935] and ptsP [HVO_RS11920]

4. mannitol transport via PEP:Pyr PTS
   Phosphoenolpyruvate [cytosol] + D-Mannitol [extracellular space] <=> Pyruvate [cytosol] + D-mannitol-1-phosphate [cytosol]
   Genes: ptsP [HVO_RS11920]

5. maltose transport via PEP:Pyr PTS
   Phosphoenolpyruvate [cytosol] + Maltose [extracellular space] <=> Pyruvate [cytosol] + maltose-6-phosphate [cytosol]
   Genes: ptsP [HVO_RS11920]

6. sucrose transport via PEP:Pyr PTS
   Phosphoenolpyruvate [cytosol] + Sucrose [extracellular space] <=> Pyruvate [cytosol] + 6-Phosphosucrose [cytosol]
   Genes: ptsP [HVO_RS11920]

7. Galactitol transport via PEP:Pyr PTS
   Phosphoenolpyruvate [cytosol] + Dulcose [extracellular space] <=> Pyruvate [cytosol] + Galactitol 1-phosphate [cytosol]
   Genes: ptsP [HVO_RS11920] and HVO_RS14805

8. N-Acetyl-D-glucosamine transport via PEP:Pyr PTS
   Phosphoenolpyruvate [cytosol] + N-Acetyl-D-glucosamine [extracellular space] <=> Pyruvate [cytosol] + N-Acetyl-D-glucosamine 6-phosphate [cytosol]
   Genes: ptsP [HVO_RS11920]

9. arbutin transport via PEP:Pyr PTS
   Phosphoenolpyruvate [cytosol] + Ursin [extracellular space] <=> Pyruvate [cytosol] + Arbutin-6P [cytosol]
   Genes: ptsP [HVO_RS11920]

10. D-sorbitol transport via PEP:Pyr PTS
   Phosphoenolpyruvate [cytosol] + Sorbitol [extracellular space] <=> Pyruvate [cytosol] + Sorbitol 6-phosphate [cytosol]
   Genes: ptsP [HVO_RS11920]

11. D-mannose transport via PEP:Pyr PTS
   Phosphoenolpyruvate [cytosol] + D-Mannose [extracellular space] <=> Pyruvate [cytosol] + D-mannose-6-phosphate [cytosol]
   Genes: ptsP [HVO_RS11920]

12. D-glucose transport via PEP:Pyr PTS
   D-Glucose [extracellular space] + Phosphoenolpyruvate [cytosol] <=> Pyruvate [cytosol] + D-glucose-6-phosphate [cytosol]
   Genes: ptsP [HVO_RS11920]

13. trehalose transport via PEP:Pyr PTS
   Phosphoenolpyruvate [cytosol] + TRHL [extracellular space] <=> Pyruvate [cytosol] + Trehalose 6-phosphate [cytosol]
   Genes: ptsP [HVO_RS11920]

14. ATP phosphohydrolase (glycerol-3-phosphate-importing), EC 3.6.3.20, 7.6.2.j
   H2O [cytosol] + ATP [cytosol] + Glycerol-3-phosphate [extracellular space] => ADP [cytosol] + Phosphate [cytosol] + H+ [cytosol] + Glycerol-3-phosphate [cytosol]
   Genes: (HVO_RS04035 and HVO_RS01430 and HVO_RS01115) or (HVO_RS15370 and HVO_RS01415 and HVO_RS03105) or HVO_RS01425 or HVO_RS01420

15. Na+/glutamate symport
   L-Glutamate [extracellular space] + Na+ [extracellular space] <=> L-Glutamate [cytosol] + Na+ [cytosol]
   Genes: HVO_RS18655 and HVO_RS12325

16. nonpolar-amino-acid-transporting ATPase, EC 3.6.3.22
   H2O [cytosol] + ATP [cytosol] + L-Leucine [extracellular space] => ADP [cytosol] + Phosphate [cytosol] + H+ [cytosol] + L-Leucine [cytosol]
   Genes: (HVO_RS09025 and HVO_RS18240 and HVO_RS04135 and HVO_RS10450 and HVO_RS04445 and HVO_RS01090) or (HVO_RS10430 and HVO_RS18230) or (HVO_RS10440 and HVO_RS18250 and HVO_RS09015 and HVO_RS01080) or (HVO_RS18245 and HVO_RS04440 and HVO_RS09020 and HVO_RS01085 and HVO_RS10445 and HVO_RS04435 and HVO_RS04140) or (HVO_RS01075 and HVO_RS04145 and HVO_RS04430 and HVO_RS18255)

17. ATP phosphohydrolase (taurine-importing), EC 3.6.3.36, 3.A.1.17.-
   H2O [cytosol] + ATP [cytosol] + Taurine [extracellular space] => ADP [cytosol] + Phosphate [cytosol] + H+ [cytosol] + Taurine [cytosol]
   Genes: HVO_RS12405

18. spermidine transport via ABC system, EC 3.6.3.31
   H2O [cytosol] + ATP [cytosol] + Spermidine [extracellular space] => ADP [cytosol] + Phosphate [cytosol] + H+ [cytosol] + Spermidine [cytosol]
   Genes: HVO_RS13755 and HVO_RS03195 and HVO_RS00530 and HVO_RS04800

19. ATP phosphohydrolase (polar-amino-acid-importing), EC 3.6.3.21
   H2O [cytosol] + ATP [cytosol] + L-Lysine [extracellular space] => ADP [cytosol] + Phosphate [cytosol] + L-Lysine [cytosol] + H+ [cytosol]
   Genes: HVO_RS16415

20. putrescine transport via ABC system, EC 3.6.3.31
   H2O [cytosol] + ATP [cytosol] + Putrescine [extracellular space] => ADP [cytosol] + Phosphate [cytosol] + H+ [cytosol] + Putrescine [cytosol]
   Genes: HVO_RS13755 and HVO_RS00530 and HVO_RS03195 and HVO_RS04800

21. L-arabinose transport via ABC system
   H2O [cytosol] + ATP [cytosol] + L-Arabinose [extracellular space] => ADP [cytosol] + Phosphate [cytosol] + H+ [cytosol] + L-Arabinose [cytosol]
   Genes: HVO_RS17700 and HVO_RS02505

22. ATP phosphohydrolase (disaccharide-importing), EC 3.6.3.18
   H2O [cytosol] + ATP [cytosol] + Amylotriose [extracellular space] => ADP [cytosol] + Phosphate [cytosol] + H+ [cytosol] + Amylotriose [cytosol]
   Genes: HVO_RS07410 and HVO_RS02505 and HVO_RS03095 and HVO_RS17700 and xacK [HVO_RS00175] and xacJ [HVO_RS00170] and HVO_RS17705 and HVO_RS02520 and HVO_RS14875 and HVO_RS17715 and HVO_RS02510 and HVO_RS07400

23. Maltose-ABC transport, EC 3.6.3.18, 3.6.3.19, 3.A.1.1.-
   H2O [cytosol] + ATP [cytosol] + Maltose [extracellular space] => ADP [cytosol] + Phosphate [cytosol] + H+ [cytosol] + Maltose [cytosol]
   Genes: (HVO_RS02505 and HVO_RS03095 and HVO_RS17700 and xacK [HVO_RS00175] and xacJ [HVO_RS00170]) or (HVO_RS17700 and HVO_RS02505) or (HVO_RS07410 and HVO_RS17705 and HVO_RS02520 and HVO_RS14875 and HVO_RS17715 and HVO_RS02510 and HVO_RS07400)

24. acetoacetate transport via proton symport
   H+ [extracellular space] + Acetoacetate [extracellular space] <=> H+ [cytosol] + Acetoacetate [cytosol]
   Genes: HVO_RS04830

25. Butyrate transport via proton symport, reversible
   H+ [extracellular space] + Butyrate [extracellular space] <=> H+ [cytosol] + Butyrate [cytosol]
   Genes: HVO_RS04830

26. manganese transport in via proton symport, EC 2.A.55.-.-
   Mn2+ [extracellular space] + H+ [extracellular space] => Mn2+ [cytosol] + H+ [cytosol]
   Genes: HVO_RS04250 and HVO_RS17615

27. maltohexaose transport via ABC system
   H2O [cytosol] + ATP [cytosol] + Maltohexaose [extracellular space] => ADP [cytosol] + Phosphate [cytosol] + H+ [cytosol] + Maltohexaose [cytosol]
   Genes: (HVO_RS02510 and HVO_RS14875 and HVO_RS07400 and HVO_RS17705) or (HVO_RS02505 and HVO_RS03095 and HVO_RS17700 and xacK [HVO_RS00175] and xacJ [HVO_RS00170]) or (HVO_RS02520 and HVO_RS17715 and HVO_RS07410)

28. nonpolar-amino-acid-transporting ATPase, EC 3.6.3.22
   H2O [cytosol] + ATP [cytosol] + L-Isoleucine [extracellular space] => ADP [cytosol] + Phosphate [cytosol] + H+ [cytosol] + L-Isoleucine [cytosol]
   Genes: (HVO_RS18240 and HVO_RS09025 and HVO_RS04135 and HVO_RS10450 and HVO_RS04445 and HVO_RS01090) or (HVO_RS10430 and HVO_RS18230) or (HVO_RS10440 and HVO_RS01080 and HVO_RS09015 and HVO_RS18250) or (HVO_RS18245 and HVO_RS04440 and HVO_RS01085 and HVO_RS09020 and HVO_RS10445 and HVO_RS04435 and HVO_RS04140) or (HVO_RS01075 and HVO_RS04145 and HVO_RS04430 and HVO_RS18255)

29. nonpolar-amino-acid-transporting ATPase, EC 3.6.3.22
   H2O [cytosol] + ATP [cytosol] + L-Valine [extracellular space] => ADP [cytosol] + Phosphate [cytosol] + H+ [cytosol] + L-Valine [cytosol]
   Genes: (HVO_RS18240 and HVO_RS09025 and HVO_RS04135 and HVO_RS10450 and HVO_RS04445 and HVO_RS01090) or (HVO_RS10430 and HVO_RS18230) or (HVO_RS10440 and HVO_RS01080 and HVO_RS18250 and HVO_RS09015) or (HVO_RS18245 and HVO_RS04440 and HVO_RS01085 and HVO_RS09020 and HVO_RS10445 and HVO_RS04435 and HVO_RS04140) or (HVO_RS01075 and HVO_RS04145 and HVO_RS04430 and HVO_RS18255)

30. thiamine transport via ABC system, EC 7.6.2.p
   H2O [cytosol] + ATP [cytosol] + Thiamin [extracellular space] => ADP [cytosol] + Phosphate [cytosol] + H+ [cytosol] + Thiamin [cytosol]
   Genes: HVO_RS04810 and HVO_RS04805

31. D-Glucose-ABC transport, EC 7.5.2.-
   H2O [cytosol] + ATP [cytosol] + D-Glucose [extracellular space] => ADP [cytosol] + Phosphate [cytosol] + D-Glucose [cytosol] + H+ [cytosol]
   Genes: HVO_RS17700 and HVO_RS02505

32. ornithine transport via ABC system, EC 3.6.3.21
   H2O [cytosol] + ATP [cytosol] + Ornithine [extracellular space] => ADP [cytosol] + Phosphate [cytosol] + Ornithine [cytosol] + H+ [cytosol]
   Genes: HVO_RS16415

33. arginine/ornithine antiporter
   L-Arginine [extracellular space] + Ornithine [cytosol] <=> L-Arginine [cytosol] + Ornithine [extracellular space]
   Genes: HVO_RS12060

Subsystem: Transport, Inner Membrane